MapMan bin: Enzyme classification > EC_5 isomerases > EC_5.3 intramolecular oxidoreductase
Species: Vanilla planifolia
Database: MapMan bin assignment (PLAZA 5.0)
Identifier: 50.5.3
Parent bin: Enzyme classification > EC_5 isomerases

Genes assigned to this bin (3):
- HPP92_004459
- HPP92_019831
- HPP92_013702
